Protein lipoylation via endogenous pathway in Adhaeretor mobilis

Class: Protein modification. Proteins placed by automatic annotation (unreviewed entries).

Sub-pathway: protein N(6)-(lipoyl)lysine from octanoyl-[acyl-carrier-protein]
Step 2 of 2: lipoyl synthase (EC 2.8.1.8). Genes: lipA (HG15A2_26970, A0A517MWW4)
  [[Fe-S] cluster scaffold protein carrying a second [4Fe-4S](2+) cluster] + N(6)-octanoyl-L-lysyl-[protein] + 2 oxidized [2Fe-2S]-[ferredoxin] + 2 S-adenosyl-L-methionine + 4 H(+) = [[Fe-S] cluster scaffold protein] + N(6)-[(R)-dihydrolipoyl]-L-lysyl-[protein] + 4 Fe(3+) + 2 hydrogen sulfide + 2 5'-deoxyadenosine + 2 L-methionine + 2 reduced [2Fe-2S]-[ferredoxin] [RHEA:16585]
